Adenosylcobalamin biosynthesis in Streptomyces zinciresistens K42

Class: Cofactor biosynthesis. Proteins placed by automatic annotation (unreviewed entries).

Sub-pathway: cob(II)yrinate a,c-diamide from precorrin-2 (aerobic route)
Step 9 of 10: hydrogenobyrinic acid a,c-diamide synthase (glutamine-hydrolyzing) (EC 6.3.5.9). Genes: cobB (SZN_20067, G2GET0)
  hydrogenobyrinate + 2 L-glutamine + 2 ATP + 2 H2O = hydrogenobyrinate a,c-diamide + 2 L-glutamate + 2 ADP + 2 phosphate + 2 H(+) [RHEA:12544]

Sub-pathway: adenosylcobalamin from cob(II)yrinate a,c-diamide
Step 2 of 7: corrinoid adenosyltransferase (EC 2.5.1.17). Genes: SZN_22941 (G2GGF4)
  2 cob(II)alamin + reduced [electron-transfer flavoprotein] + 2 ATP = 2 adenosylcob(III)alamin + 2 triphosphate + oxidized [electron-transfer flavoprotein] + 3 H(+) [RHEA:28671]
  2 cob(II)yrinate a,c diamide + reduced [electron-transfer flavoprotein] + 2 ATP = 2 adenosylcob(III)yrinate a,c-diamide + 2 triphosphate + oxidized [electron-transfer flavoprotein] + 3 H(+) [RHEA:11528]
Step 5 of 7: adenosylcobinamide-phosphate guanylyltransferase (EC 2.7.7.62); adenosylcobinamide kinase (EC 2.7.1.156). Genes: SZN_07739 (G2G7T4)
  adenosylcob(III)inamide phosphate + GTP + H(+) = adenosylcob(III)inamide-GDP + diphosphate [RHEA:22712]
  adenosylcob(III)inamide + GTP = adenosylcob(III)inamide phosphate + GDP + H(+) [RHEA:15765]
  adenosylcob(III)inamide + ATP = adenosylcob(III)inamide phosphate + ADP + H(+) [RHEA:15769]
Step 7 of 7: adenosylcobinamide-GDP ribazoletransferase (EC 2.7.8.26). Genes: SZN_07719 (G2G7T0)
  alpha-ribazole 5'-phosphate + adenosylcob(III)inamide-GDP = adenosylcob(III)alamin 5'-phosphate + GMP + H(+) [RHEA:23560]
  alpha-ribazole + adenosylcob(III)inamide-GDP = adenosylcob(III)alamin + GMP + H(+) [RHEA:16049]

Not placed at a step:
Other members. Genes: SZN_20042 (G2GES5), SZN_20047 (G2GES6), SZN_20052 (G2GES7), SZN_20062 (G2GES9), cobQ (SZN_20087, G2GET4), cobD (SZN_20092, G2GET5), SZN_22086 (G2GFY3), SZN_33411 (G2GMD0)
